Pathway: Galactose metabolism - Brevibacterium casei
KEGG pathway bcau00052
Organism: Brevibacterium casei (Prokaryotes > Bacteria > Actinomycetota > Brevibacterium)
Derived from the reference map by orthology, which does not show that the pathway is active here.
Only part of this genome's gene assignments is listed here.
Class: Metabolism > Carbohydrate metabolism

Galactose degradation, Leloir pathway, galactose => alpha-D-glucose-1P (module M00632, complete in this genome):
1) D-Galactose => alpha-D-Galactose. Reaction R10619.
2) alpha-D-Galactose => alpha-D-Galactose 1-phosphate. ATP + alpha-D-Galactose <=> ADP + alpha-D-Galactose 1-phosphate (R01092, EC 2.7.1.6). Catalysed by galactokinase: galK (I6G59_15590).
3) alpha-D-Galactose 1-phosphate + UDP-glucose <=> UDP-alpha-D-galactose + D-Glucose 1-phosphate. UDP-glucose + alpha-D-Galactose 1-phosphate <=> D-Glucose 1-phosphate + UDP-alpha-D-galactose (R00955, EC 2.7.7.12). Catalysed by UDPglucose--hexose-1-phosphate uridylyltransferase: galT (I6G59_15595).
4) UDP-alpha-D-galactose <=> UDP-glucose. UDP-glucose <=> UDP-alpha-D-galactose (R00291, EC 5.1.3.2). Catalysed by UDP-glucose 4-epimerase: galE (I6G59_00115).

Further reactions:
* D-Galactonate => 2-Dehydro-3-deoxy-D-galactonate. D-Galactonate <=> 2-Dehydro-3-deoxy-D-galactonate + H2O (R03033, EC 4.2.1.6). Catalysed by galactonate dehydratase: dgoD (I6G59_09830).
* 2-Dehydro-3-deoxy-D-galactonate => 2-Dehydro-3-deoxy-6-phospho-D-galactonate. ATP + 2-Dehydro-3-deoxy-D-galactonate <=> ADP + 2-Dehydro-3-deoxy-6-phospho-D-galactonate (R03387, EC 2.7.1.58). Catalysed by 2-dehydro-3-deoxygalactonokinase: I6G59_09820.
* D-Tagatose 6-phosphate <=> D-Tagatose 1,6-bisphosphate. D-Tagatose 6-phosphate + ATP <=> D-Tagatose 1,6-bisphosphate + ADP (R03236, EC 2.7.1.11). Catalysed by ATP-dependent phosphofructokinase / diphosphate-dependent phosphofructokinase: I6G59_08805.
* Sucrose => D-Glucose + D-Fructose. Sucrose + H2O <=> D-Fructose + D-Glucose (R00801, EC 3.2.1.20). Catalysed by alpha-glucosidase: I6G59_08845.
* D-Glucose 1-phosphate <=> UDP-glucose. UTP + D-Glucose 1-phosphate <=> Diphosphate + UDP-glucose (R00289, EC 2.7.7.9). Catalysed by UTP--glucose-1-phosphate uridylyltransferase: galU (I6G59_00470).

Modules complete in this genome:
* Galactose degradation, Leloir pathway, galactose => alpha-D-glucose-1P (M00632)
* UDP-Gal biosynthesis, Gal => UDP-Gal (M00554)
